Organism: Streptomyces aurantiacus JA 4570. Proteins placed by automatic annotation (unreviewed entries).

Sub-pathway: UDP-alpha-D-glucuronate from UDP-alpha-D-glucose
Step 1 of 1: UDP-glucose 6-dehydrogenase (EC 1.1.1.22). Genes: STRAU_2569 (S3ZNJ5), STRAU_2650 (S4A0I0)
  UDP-alpha-D-glucose + 2 NAD(+) + H2O = UDP-alpha-D-glucuronate + 2 NADH + 3 H(+) [RHEA:23596]

Pathway: UDP-alpha-D-glucuronate biosynthesis (nucleotide-sugar biosynthesis) in Streptomyces aurantiacus JA 4570.
